Organism: Cannabis sativa subsp. indica

Inferred computationally, by protein orthology, from the curated rice pathway; names of forms and residue numbers follow that pathway's proteins.

Steps:

Reaction 1: (-)-(4S)-limonene synthase (plastid)
GPP => (-)-limonene + PPi
Takes place in: plastid stroma
Catalysed by: Homologues of exostosin family protein (LOC_OS01G01780.1), (4S)-limonene synthase activity (EC 4.2.3.16)
Where:
  GPP = geranyl diphosphate
  (-)-limonene = (4S)-limonene
  Homologues of exostosin family protein (LOC_OS01G01780.1) = any of PK20267.1, PK14583.1, PK23657.1, PK07761.1, PK04977.1, PK00121.1, PK26475.1

Participating genes (7): PK00121.1, PK04977.1, PK07761.1, PK14583.1, PK20267.1, PK23657.1, PK26475.1

Name of the pathway: Monoterpene biosynthesis
Plant Reactome R-CSK-1119274; GO: monoterpene biosynthetic process (GO:0043693)

Part of: Secondary metabolism